Lysine biosynthesis in Mogibacterium diversum CCUG 47132

Genome GCF_002998925.1 (Clostridia); 5 of 12 orthologous groups present.

- MetL1, Aspartate kinase (COG0527; EC 2.7.2.4): C5Q96_RS00630 (WP_106056223.1, 439 aa), C5Q96_RS01260 (WP_106056471.1, 753 aa)
- Asd, Aspartate-semialdehyde dehydrogenase (COG0136; EC 1.2.1.11): C5Q96_RS00625 (WP_106056221.1, 337 aa)
- DapB, 4-hydroxy-tetrahydrodipicolinate reductase (COG0289; EC 1.17.1.8): C5Q96_RS01510 (WP_106056566.1, 264 aa)
- AbgB, N-acetyldiaminopimelate deacetylase (COG1473; EC 3.5.1.47): C5Q96_RS05035 (WP_106057315.1, 391 aa), C5Q96_RS05045 (WP_106057317.1, 401 aa)
- ARO8, 2-aminoadipate aminotransferase (COG1167; EC 2.6.1.39): C5Q96_RS06455 (WP_106057560.1, 461 aa)
Not found in this genome: DapA (COG0329), DapD (COG2171), DapF (COG0253), LysA (COG0019), LysX (COG0189), Lys2b (COG3320), Saccharopine reductase (COG1748)
